Organism: Rhizobium metallidurans. Proteins placed by automatic annotation (unreviewed entries).

Sub-pathway: betaine from betaine aldehyde
Step 1 of 1: betaine-aldehyde dehydrogenase (EC 1.2.1.8). Genes: betB (GGQ67_003164, A0A7W6CS67)
  betaine aldehyde + NAD(+) + H2O = glycine betaine + NADH + 2 H(+) [RHEA:15305]
Step 1 of 1: betaine-aldehyde dehydrogenase (EC 1.2.1.8); choline dehydrogenase (EC 1.1.99.1). Genes: betA (GGQ67_003161, A0A7W6CQS6)
  betaine aldehyde + NAD(+) + H2O = glycine betaine + NADH + 2 H(+) [RHEA:15305]
  choline + A = betaine aldehyde + AH2 [RHEA:17433]

Not placed at a step:
Other members. Genes: betI (GGQ67_003165, A0A7W6CQT5)

Pathway: betaine biosynthesis via choline pathway (amine and polyamine biosynthesis) in Rhizobium metallidurans.
